Organism: Sagittarius serpentarius. Proteins placed by automatic annotation (unreviewed entries).

Sub-pathway: glutathione from L-cysteine and L-glutamate
Step 1 of 2: glutamate--cysteine ligase (EC 6.3.2.2). Genes: Gclc (SAGSER_R09362, A0A7L2HC81)
  L-cysteine + L-glutamate + ATP = gamma-L-glutamyl-L-cysteine + ADP + phosphate + H(+) [RHEA:13285]
Step 2 of 2: glutathione synthase (EC 6.3.2.3). Genes: Gss (SAGSER_R06182, A0A7L2HSH4)
  gamma-L-glutamyl-L-cysteine + glycine + ATP = glutathione + ADP + phosphate + H(+) [RHEA:13557]
  gamma-L-glutamyl-(2S)-2-aminobutanoate + glycine + ATP = ophthalmate + ADP + phosphate + H(+) [RHEA:72075]

Not placed at a step:
Other members. Genes: Gclm (SAGSER_R10417, A0A7L2HCJ9)

Pathway: glutathione biosynthesis (sulfur metabolism) in Sagittarius serpentarius.
